Organism: Arabidopsis lyrata
Source: PlantRegMap
Method: promoter scan with the factor's binding motif, no further support

Genes with the motif in their promoter (397):
342752, 941343, 940109, 493352, 331067, 472736, 486728, 478023, 930270, 922950, 928172, 944140, 474250, 907627, 352125, 918780, 313345, 476547, 927583, 482026, 923526, 891298, 311921, 472612, 939957,
943295, 887308, 479745, 939227, 488063, 332733, 930417, 889849, 946829, 472495, 949044, 329741, 925257, 901596, 333429, 495764, 928921, 345605, 332145, 485398, 495494, 486214, 489751, 318838, 492303,
478323, 911646, 931828, 343937, 900990, 933302, 345606, 476546, 933396, 472613, 332347, 948644, 313859, 903390, 938438, 330249, 924051, 926344, 948016, 344663, 481454, 344762, 910428, 913909, 899721,
894861, 336216, 473920, 905989, 327685, 932579, 951273, 496286, 487606, 312603, 488028, 902586, 495482, 950690, 492924, 496583, 476875, 944565, 922210, 490351, 471910, 902774, 492454, 917212, 935540,
904903, 904320, 496148, 472002, 911609, 905122, 931186, 492247, 930618, 483053, 925084, 481754, 922079, 475254, 491840, 950287, 474438, 477638, 924968, 898140, 889815, 333508, 471022, 909905, 314327,
918532, 899771, 902384, 895302, 923053, 495530, 346776, 324761, 907989, 320032, 330738, 486135, 482881, 494519, 476184, 925128, 935675, 914555, 937390, 907697, 326918, 475649, 495116, 939874, 941221,
904328, 494469, 946367, 334500, 490969, 485445, 914949, 936875, 327213, 478737, 938369, 355259, 356466, 474976, 925891, 894483, 892707, 902367, 490353, 920600, 931409, 318898, 476801, 887975, 907024,
916160, 939120, 497286, 492714, 893405, 477947, 322778, 323005, 929953, 917075, 472005, 311805, 324760, 941441, 471894, 908896, 921441, 324296, 349537, 934868, 346222, 915647, 933370, 931863, 940329,
491409, 486194, 925746, 916107, 478268, 894457, 475543, 473486, 343769, 918978, 939228, 912305, 944044, 903647, 332020, 479655, 487685, 913177, 910879, 945914, 927917, 495982, 926203, 930390, 950713,
355577, 339481, 481420, 913669, 320698, 347316, 917537, 483929, 487780, 476337, 316895, 920490, 340841, 471028, 945445, 316070, 901492, 896853, 894458, 923704, 471708, 490821, 494587, 941442, 938338,
489072, 347231, 937683, 952201, 471970, 937371, 944135, 485258, 918079, 479830, 917322, 908906, 358227, 473200, 948479, 918888, 906871, 472912, 487338, 914012, 928171, 330483, 486720, 485082, 897229,
950166, 495650, 479120, 927225, 896621, 473812, 901977, 488230, 476762, 949154, 481379, 471969, 938524, 894405, 347590, 483463, 920808, 351577, 892791, 914626, 905858, 359604, 940824, 493891, 496078,
908052, 948017, 473558, 923786, 925784, 473128, 495757, 937291, 480303, 348285, 338390, 927040, 492099, 918552, 913850, 491257, 938160, 483352, 890493, 476800, 474319, 495765, 481301, 470918, 320430,
485693, 347817, 358470, 351979, 926580, 940612, 477341, 934018, 341089, 907544, 932673, 481012, 473882, 346360, 478974, 912417, 942697, 907950, 889979, 475314, 479020, 893757, 338150, 926307, 930287,
487134, 341583, 486008, 902360, 475851, 951288, 329373, 488578, 950378, 488062, 891101, 897452, 345604, 477683, 936896, 481640, 478434, 907336, 898723, 914987, 923884, 935473, 915963, 333042, 487684,
492227, 478494, 470771, 472167, 479531, 494842, 945714, 921875, 914902, 328551, 484624, 951414, 907494, 494048, 481095, 915922, 496210, 480065, 484023, 929631, 495540, 494731

Regulon: 336031 targets
